Peptidoglycan recycling in Pasteurella felis

Class: Cell wall biogenesis. Proteins placed by automatic annotation (unreviewed entries).

Member: UDP-N-acetylmuramate L-alanyl-gamma-D-glutamyl-meso-2,6-diaminoheptanedioate ligase (EC 6.3.2.45). Genes: mpl (B0188_00235, A0A1T0BBA8)
  UDP-N-acetyl-alpha-D-muramate + L-alanyl-gamma-D-glutamyl-meso-2,6-diaminopimelate + ATP = UDP-N-acetyl-alpha-D-muramoyl-L-alanyl-gamma-D-glutamyl-meso-2,6-diaminopimelate + ADP + phosphate + H(+) [RHEA:29563]
Other members. Genes: nagZ (B0188_08845, A0A1T0AWL6)
